Organism: Anaerococcus tetradius. Proteins placed by automatic annotation (unreviewed entries).

Sub-pathway: iminoaspartate from L-aspartate (oxidase route)
Step 1 of 1: L-aspartate oxidase (EC 1.4.3.16). Genes: HMPREF3200_00490 (A0A133KH99)
  L-aspartate + O2 = iminosuccinate + H2O2 [RHEA:25876]

Sub-pathway: nicotinate D-ribonucleotide from nicotinate
Step 1 of 1: nicotinate phosphoribosyltransferase (EC 6.3.4.21). Genes: HMPREF3200_01532 (A0A133KCI0)
  5-phospho-alpha-D-ribose 1-diphosphate + nicotinate + ATP + H2O = nicotinate beta-D-ribonucleotide + ADP + phosphate + diphosphate [RHEA:36163]

Sub-pathway: nicotinate D-ribonucleotide from quinolinate
Step 1 of 1: nicotinate-nucleotide diphosphorylase (carboxylating) (EC 2.4.2.19). Genes: HMPREF3200_00491 (A0A133KH88)
  nicotinate beta-D-ribonucleotide + CO2 + diphosphate = quinolinate + 5-phospho-alpha-D-ribose 1-diphosphate + 2 H(+) [RHEA:12733]

Sub-pathway: deamido-NAD(+) from nicotinate D-ribonucleotide
Step 1 of 1: nicotinate-nucleotide adenylyltransferase (EC 2.7.7.18). Genes: nadD (HMPREF3200_01317, A0A133KDC8)
  nicotinate beta-D-ribonucleotide + ATP + H(+) = deamido-NAD(+) + diphosphate [RHEA:22860]

Sub-pathway: NAD(+) from deamido-NAD(+) (L-Gln route)
Step 1 of 1: NAD(+) synthase (glutamine-hydrolyzing) (EC 6.3.5.1). Genes: HMPREF3200_00937 (A0A133KEY9)
  deamido-NAD(+) + L-glutamine + ATP + H2O = L-glutamate + AMP + diphosphate + NAD(+) + H(+) [RHEA:24384]

Not placed at a step:
Other members. Genes: HMPREF3200_00489 (A0A133KHL2)

Pathway: NAD(+) biosynthesis (cofactor biosynthesis) in Anaerococcus tetradius.
